Organism: Cenchrus purpureus
Source: MapMan bin assignment (PLAZA 5.0)

Polypeptide (10):
GWHGAORA031692, GWHGAORA044721, GWHGAORA013804, GWHGAORA039552, GWHGAORA010242, GWHGAORA031675, GWHGAORA052771, GWHGAORA035356, GWHGAORA035346, GWHGAORA064332

Receptor (3):
GWHGAORA002121, GWHGAORA030459, GWHGAORA045952

MapMan bin: Phytohormone action > signalling peptides > NCRP (non-cysteine-rich-peptide) category > TDL-peptide activity
Identifier: 11.10.1.7
Parent bin: Phytohormone action > signalling peptides > NCRP (non-cysteine-rich-peptide) category
Child terms with annotated genes: Phytohormone action > signalling peptides > NCRP (non-cysteine-rich-peptide) category > TDL-peptide activity > TDL-precursor polypeptide (10); Phytohormone action > signalling peptides > NCRP (non-cysteine-rich-peptide) category > TDL-peptide activity > TDL-peptide receptor (EMS1/MSP1) (3)
